Protein ubiquitination in Trypanosoma cruzi

Class: Protein modification. Proteins placed by automatic annotation (unreviewed entries).

Other members. Genes: Q5XTP6
